Kdo transfer to lipid IVA I

Organism: Nelumbo nucifera
Source: SacredlotusCyc enzyme list, placed on PMN pathways by enzyme name (computationally predicted pathway/genome database)

Identifier: KDOSYN-PWY
Pathway class: Kdo Transfer to Lipid IVA
Linked pathways: lipid A disaccharide (E. coli) -> lipid IVA biosynthesis; α-Kdo-(2->4)-α-Kdo-(2->6)-lipid IVA (E. coli) -> (Kdo)2-lipid A biosynthesis (E. coli); CMP-3-deoxy-β-D-manno-octulosonate -> CMP-3-deoxy-D-manno-octulosonate biosynthesis; lipid IVA (E. coli) -> lipid IVA biosynthesis
Evidence in the reference record: experimental

Reactions in order:
1. CMP-3-deoxy-β-D-manno-octulosonate + lipid IVA (E. coli) => α-Kdo-(2→6)-lipid IVA (E. coli) + CMP + H+ (EC 2.4.99.12; KDOTRANS-RXN)
   enzyme: 3-deoxy-D-manno-octulosonic acid transferase, encoded by LOC104587459
2. CMP-3-deoxy-β-D-manno-octulosonate + α-Kdo-(2→6)-lipid IVA (E. coli) => α-Kdo-(2->4)-α-Kdo-(2->6)-lipid IVA (E. coli) + CMP + H+ (EC 2.4.99.13; KDOTRANS2-RXN)
   enzyme: KDO transferase, encoded by LOC104587459

Genes (1): LOC104587459
